Organism: Paracoccus sanguinis. Proteins placed by automatic annotation (unreviewed entries).

Member: phosphogluconate dehydratase (EC 4.2.1.12). Genes: edd (SAMN05444276_10632, A0A1H3BJT5)
  6-phospho-D-gluconate = 2-dehydro-3-deoxy-6-phospho-D-gluconate + H2O [RHEA:17277]

Pathway: Entner-Doudoroff pathway (carbohydrate metabolism) in Paracoccus sanguinis.
